Pathway: Carbapenem biosynthesis - Magnetospirillum gryphiswaldense MSR-1
KEGG pathway mgry00332
Organism: Magnetospirillum gryphiswaldense MSR-1 (Prokaryotes > Bacteria > Alphaproteobacteria > Magnetospirillum)
Derived from the reference map by orthology, which does not show that the pathway is active here.
Class: Metabolism > Biosynthesis of other secondary metabolites

[Reactions]
- L-Glutamate => L-Glutamyl 5-phosphate. ATP + L-Glutamate <=> ADP + L-Glutamyl 5-phosphate (R00239, EC 2.7.2.11). Catalysed by glutamate 5-kinase: proB (MSR1_05510).
- L-Glutamyl 5-phosphate => L-Glutamate 5-semialdehyde. L-Glutamate 5-semialdehyde + Orthophosphate + NADP+ <=> L-Glutamyl 5-phosphate + NADPH + H+ (R03313, EC 1.2.1.41). Catalysed by glutamate-5-semialdehyde dehydrogenase: proA (MSR1_05520).
